EMBL GEMs Ulvibacter litoralis DSM 16195: Vitamins and Cofactor Biosynthesis
Organism: Ulvibacter litoralis DSM 16195
5 reactions and 3 genes.
The model file names no subsystems; reactions are grouped by the subsystem or pathway that their identifiers have in BiGG, VMH, KEGG or MetaCyc, so a group may be only a fragment of its pathway.

- CoA + H2O => 2 H+ + Pantetheine 4'-phosphate + Adenosine 3',5'-bisphosphate in the cytosol. Acyl Carrier Protein Synthase (EC 3.6.1.-), encoded by WP_093143911.1.
- 4-Amino-5-hydroxymethyl-2-methylpyrimidine + CTP => 4-Amino-2-methyl-5-phosphomethylpyrimidine + CDP + H+ in the cytosol. Hydroxymethylpyrimidine kinase (CTP), encoded by WP_093145316.1.
- 4-Amino-5-hydroxymethyl-2-methylpyrimidine + UTP => 4-Amino-2-methyl-5-phosphomethylpyrimidine + H+ + UDP in the cytosol. Hydroxymethylpyrimidine kinase (UTP), encoded by WP_093145316.1.
- 4-Amino-5-hydroxymethyl-2-methylpyrimidine + GTP => 4-Amino-2-methyl-5-phosphomethylpyrimidine + GDP + H+ in the cytosol. Hydroxymethylpyrimidine kinase (GTP), encoded by WP_093145316.1.
- D-4'-Phosphopantothenate + CTP + L-Cysteine => N-((R)-4-Phosphopantothenoyl)-L-cysteine + CDP + H+ + Phosphate in the cytosol. Phosphopantothenate-cysteine ligase (EC 6.3.2.5), encoded by WP_093142028.1.

Genes: WP_093143911.1, WP_093145316.1, WP_093142028.1